Organism: Pectobacterium carotovorum subsp. carotovorum PC1. Proteins placed by automatic annotation (unreviewed entries).

Sub-pathway: sn-glycerol 3-phosphate from glycerol
Step 1 of 1: glycerol kinase (EC 2.7.1.30). Genes: glpK (PC1_0159, C6DHM0)
  glycerol + ATP = sn-glycerol 3-phosphate + ADP + H(+) [RHEA:21644]

Sub-pathway: glycerone phosphate from sn-glycerol 3-phosphate (anaerobic route)
Step 1 of 1: glycerol-3-phosphate dehydrogenase (EC 1.1.5.3). Genes: PC1_3957 (C6DH99)
  a quinone + sn-glycerol 3-phosphate = dihydroxyacetone phosphate + a quinol [RHEA:18977]

Pathway: glycerol degradation via glycerol kinase pathway (polyol metabolism) in Pectobacterium carotovorum subsp. carotovorum PC1.
